Glutathione metabolism in Orrella dioscoreae

Class: Sulfur metabolism. Proteins placed by automatic annotation (unreviewed entries).

Member: glutathione gamma-glutamate hydrolase (EC 3.4.19.13); gamma-glutamyltransferase (EC 2.3.2.2). Genes: ODI_R4392 (A0A1C3K6E4)
  an S-substituted glutathione + H2O = an S-substituted L-cysteinylglycine + L-glutamate [RHEA:59468]
  an N-terminal (5-L-glutamyl)-[peptide] + an alpha-amino acid = 5-L-glutamyl amino acid + an N-terminal L-alpha-aminoacyl-[peptide] [RHEA:23904]
  glutathione + H2O = L-cysteinylglycine + L-glutamate [RHEA:28807]
